Pyruvate fermentation to lactate in Eudyptes chrysocome

Class: Fermentation. Proteins placed by automatic annotation (unreviewed entries).

Sub-pathway: (S)-lactate from pyruvate
Step 1 of 1: L-lactate dehydrogenase (EC 1.1.1.27). Genes: LDHA (FQV12_0015097, A0A8J4KIJ4), LDHB (FQV12_0004403, A0A8J4NQW4)
  (S)-lactate + NAD(+) = pyruvate + NADH + H(+) [RHEA:23444]
